EMBL GEMs Mycobacterium bacteremicum DSM 45578: Galactose metabolism
Organism: Mycobacterium bacteremicum DSM 45578
3 reactions and 1 gene.
The model file names no subsystems; reactions are grouped by the subsystem or pathway that their identifiers have in BiGG, VMH, KEGG or MetaCyc, so a group may be only a fragment of its pathway.

1. Galactose 1 phosphate uridylyltransferase, EC 2.7.7.64
   Alpha-D-Galactose 1-phosphate + H+ + UTP <=> Diphosphate + UDPgalactose  (cytosol)
   Genes: WP_083059272.1

2. Beta-glucuronidase (tryptophanyl)
   H2O + Tryptophanyl-beta-D-glucuronide => D-Glucuronate + H+ + L-Tryptophan  (cytosol)

3. Glucuronosyltransferase (tryptophanyl)
   L-Tryptophan + UDP-D-glucuronate <=> UDP + Tryptophanyl-beta-D-glucuronide  (cytosol)